MapMan bin: Cell cycle organisation > mitosis and meiosis > meiotic recombination > meiotic crossover > RTR Holliday junction dissolution complex
Species: Zostera marina
Database: MapMan bin assignment (PLAZA 5.0)
Identifier: 13.3.5.5.3
Parent bin: Cell cycle organisation > mitosis and meiosis > meiotic recombination > meiotic crossover
Child terms with annotated genes: Cell cycle organisation > mitosis and meiosis > meiotic recombination > meiotic crossover > RTR Holliday junction dissolution complex > helicase component RecQ4A (2); Cell cycle organisation > mitosis and meiosis > meiotic recombination > meiotic crossover > RTR Holliday junction dissolution complex > topoisomerase component TOP3-alpha (1); Cell cycle organisation > mitosis and meiosis > meiotic recombination > meiotic crossover > RTR Holliday junction dissolution complex > non-catalytic component RMI1 (1); Cell cycle organisation > mitosis and meiosis > meiotic recombination > meiotic crossover > RTR Holliday junction dissolution complex > non-catalytic accessory component RMI2 (1)

Cell cycle organisation > mitosis and meiosis > meiotic recombination > meiotic crossover > RTR Holliday junction dissolution complex > helicase component RecQ4A (2):
Zosma05g02290, Zosma05g16550

Cell cycle organisation > mitosis and meiosis > meiotic recombination > meiotic crossover > RTR Holliday junction dissolution complex > topoisomerase component TOP3-alpha (1):
Zosma06g23770

Cell cycle organisation > mitosis and meiosis > meiotic recombination > meiotic crossover > RTR Holliday junction dissolution complex > non-catalytic component RMI1 (1):
Zosma02g03820

Cell cycle organisation > mitosis and meiosis > meiotic recombination > meiotic crossover > RTR Holliday junction dissolution complex > non-catalytic accessory component RMI2 (1):
Zosma05g06950
